# Auxiliary Activity family AA3_4

CAZy family.
Activities in Family: : Pyranose:oxygen 2-oxidoreductase / glucose 2-oxidase (EC 1.1.3.10); Alcohol oxidase (EC 1.1.3.13); Ecdysone oxidase (EC 1.1.3.16); Glucose 1-oxidase (EC 1.1.3.4); Aryl alcohol oxidase (EC 1.1.3.7); Oligosaccharide dehydrogenase (FAD) (EC 1.1.5.-); Glucose 1-dehydrogenase (FAD, quinone) (EC 1.1.5.9); Cellobiose dehydrogenase (EC 1.1.99.18); Pyranose dehydrogenase (EC 1.1.99.29);
Activities in Sub Family: No known activity in this subfamily.
Note: AA3 enzymes belong to the glucose-methanol-choline (GMC) oxidoreductases family. AA3 enzymes are flavoproteins containing a flavin-adenine dinucleotide (FAD)-binding domain. Family AA3 can be divided into 4 subfamilies: AA3_1 (mostly cellobiose dehydrogenases), AA3_2 (including both aryl alcohol oxidase and glucose 1-oxidase), AA3_3 (alcohol oxidase) and AA3_4 (pyranose 2-oxidase).

Characterized enzymes:
pyranose 2-oxidase (P2Ox;LsP2O), EC 1.1.3.10 - Lyophyllum shimeji; GenBank BAD12079.1; UniProt Q75ZP8, Q75ZP8
pyranose 2-oxidase / glucose 2-oxidase, EC 1.1.3.10 - Peniophora sp. SG; GenBank AAO13382.1; UniProt Q8J136; PDB 1TZL, 2F5V, 2F6C
pyranose 2-oxidase (PoX), EC 1.1.3.10 - Phanerochaete chrysosporium BKM-F-1767; GenBank AAS93628.1; UniProt Q6QWR1, Q6QWR1; PDB 4MIF, 4MIG, 4MIH
pyranose 2-oxidase (P2O;TmP2O), EC 1.1.3.10 - Trametes ochracea MB49; GenBank AAP40332.1; UniProt Q7ZA32; PDB 4MOE, 4MOF, 4MOG, 4MOH, 4MOI, 4MOJ, 4MOK, 4MOL, 4MOM, 4MOO, 4MOP, 4MOQ, 4MOR, 4MOS
pyranose oxidase (P2O), EC 1.1.3.10 - Trametes pubescens CBS 696.94; GenBank AAW57304.1; UniProt Q5G234